UMP biosynthesis via de novo pathway in Eubacterium aggregans

Class: Pyrimidine metabolism. Proteins placed by automatic annotation (unreviewed entries).

Sub-pathway: (S)-dihydroorotate from bicarbonate
Step 1 of 3: carbamoyl-phosphate synthase (glutamine-hydrolyzing) (EC 6.3.5.5); glutaminase (EC 3.5.1.2). Genes: carA (SAMN04515656_11933, A0A1H4D0D0)
  hydrogencarbonate + L-glutamine + 2 ATP + H2O = carbamoyl phosphate + L-glutamate + 2 ADP + phosphate + 2 H(+) [RHEA:18633]
  L-glutamine + H2O = L-glutamate + NH4(+) [RHEA:15889]
Step 1 of 3: carbamoyl-phosphate synthase (glutamine-hydrolyzing) (EC 6.3.5.5); carbamoyl-phosphate synthase (ammonia) (EC 6.3.4.16). Genes: carB (SAMN04515656_11934, A0A1H4D0S6)
  hydrogencarbonate + L-glutamine + 2 ATP + H2O = carbamoyl phosphate + L-glutamate + 2 ADP + phosphate + 2 H(+) [RHEA:18633]
  hydrogencarbonate + NH4(+) + 2 ATP = carbamoyl phosphate + 2 ADP + phosphate + 2 H(+) [RHEA:18029]
Step 2 of 3: aspartate carbamoyltransferase (EC 2.1.3.2). Genes: pyrB (SAMN04515656_11733, A0A1H4CS15)
  carbamoyl phosphate + L-aspartate = N-carbamoyl-L-aspartate + phosphate + H(+) [RHEA:20013]

Sub-pathway: orotate from (S)-dihydroorotate (NAD(+) route)
Step 1 of 1: dihydroorotate dehydrogenase (NAD(+)) (EC 1.3.1.14). Genes: pyrD (SAMN04515656_11738, A0A1H4CSH9)
  (S)-dihydroorotate + NAD(+) = orotate + NADH + H(+) [RHEA:13513]
  (S)-dihydroorotate + A = orotate + AH2 [RHEA:18073]

Sub-pathway: UMP from orotate
Step 1 of 2: orotate phosphoribosyltransferase (EC 2.4.2.10). Genes: pyrE (SAMN04515656_11040, A0A1H4B4Z8)
  orotidine 5'-phosphate + diphosphate = orotate + 5-phospho-alpha-D-ribose 1-diphosphate [RHEA:10380]
Step 2 of 2: orotidine-5'-phosphate decarboxylase (EC 4.1.1.23). Genes: pyrF (SAMN04515656_11736, A0A1H4CS66)
  orotidine 5'-phosphate + H(+) = UMP + CO2 [RHEA:11596]
